Nicotinate and nicotinamide metabolism - Bartonella schoenbuchensis
KEGG pathway bsch00760
Organism: Bartonella schoenbuchensis (Prokaryotes > Bacteria > Alphaproteobacteria > Bartonella)
The steps and any description are KEGG's general ones. This genome's genes are matched to them by orthology.
Only part of this genome's gene assignments is listed here.
Class: Metabolism > Metabolism of cofactors and vitamins

[Reactions]
* Nicotinate D-ribonucleotide <=> Nicotinate. Nicotinate D-ribonucleotide + Diphosphate + ADP + Orthophosphate <=> Nicotinate + 5-Phospho-alpha-D-ribose 1-diphosphate + ATP + H2O + H+ (R01724, EC 6.3.4.21). Catalysed by nicotinate phosphoribosyltransferase: pncB (AAJP84_04865).
* Deamino-NAD+ => Nicotinate D-ribonucleotide. Deamino-NAD+ + H2O <=> AMP + Nicotinate D-ribonucleotide (R03004, EC 3.6.1.9). Catalysed by nucleoside triphosphate diphosphatase: mazG (AAJP84_02460).
* Nicotinamide => Nicotinate. Nicotinamide + H2O <=> Nicotinate + Ammonia (R01268, EC 3.5.1.19). Catalysed by nicotinamidase/pyrazinamidase: pncA (AAJP84_00505).
* NAD+ => Nicotinamide D-ribonucleotide. NAD+ + H2O <=> AMP + Nicotinamide D-ribonucleotide (R00103, EC 3.6.1.9). Catalysed by nucleoside triphosphate diphosphatase: mazG.
